D-Amino acid metabolism - Mus pahari (shrew mouse)
KEGG pathway mpah00470
Organism: Mus pahari (shrew mouse) (Eukaryotes > Animals > Mammals > Rodents)
Projected from a reference pathway through KEGG orthologs, so not all of it need apply to this organism.
Class: Metabolism > Metabolism of other amino acids

Reactions:
* cis-4-Hydroxy-D-proline => 1-Pyrroline-4-hydroxy-2-carboxylate. cis-4-Hydroxy-D-proline + Oxygen <=> 1-Pyrroline-4-hydroxy-2-carboxylate + Hydrogen peroxide (R04221, EC 1.4.3.3). Catalysed by D-amino-acid oxidase: Dao (110312952).
* D-Ornithine => 5-Amino-2-oxopentanoic acid. D-Ornithine + H2O + Oxygen <=> 5-Amino-2-oxopentanoic acid + Ammonia + Hydrogen peroxide (R02457, EC 1.4.3.3). Catalysed by D-amino-acid oxidase: Dao.
* D-Arginine => 5-Guanidino-2-oxopentanoate. D-Arginine + H2O + Oxygen <=> 5-Guanidino-2-oxopentanoate + Ammonia + Hydrogen peroxide (R02923, EC 1.4.3.3). Catalysed by D-amino-acid oxidase: Dao.
* D-Aspartate => Oxaloacetate. D-Aspartate + H2O + Oxygen <=> Oxaloacetate + Ammonia + Hydrogen peroxide (R00359, EC 1.4.3.1). Catalysed by D-aspartate oxidase: Ddo (110326814).
* D-Glutamine => D-Glutamate. D-Glutamine + H2O <=> D-Glutamate + Ammonia (R01579, EC 3.5.1.2). Catalysed by glutaminase: Gls2 (110326593), Gls (110321223).
* D-Glutamate => 5-Oxo-D-proline. D-Glutamate <=> 5-Oxo-D-proline + H2O (R01583, EC 4.2.1.48). Catalysed by D-glutamate cyclase: Dglucy (110324645).
* L-Serine <=> D-Serine (R00589, EC 5.1.1.18). Catalysed by serine racemase: Srr (110331444).
* D-Proline => 1-Pyrroline-2-carboxylate. D-Proline + Oxygen <=> 1-Pyrroline-2-carboxylate + Hydrogen peroxide (R02894, EC 1.4.3.3). Catalysed by D-amino-acid oxidase: Dao.
